# Cysteine and methionine metabolism - Sinomonas atrocyanea
KEGG pathway satk00270
Organism: Sinomonas atrocyanea (Prokaryotes > Bacteria > Actinomycetota > Sinomonas)
The steps and any description are KEGG's general ones. This genome's genes are matched to them by orthology.
Class: Metabolism > Amino acid metabolism

[Cysteine biosynthesis, serine => cysteine (module M00021, complete in this genome)]
1) L-Serine <=> O-Acetyl-L-serine. L-Serine + Acetyl-CoA <=> O-Acetyl-L-serine + CoA (R00586, EC 2.3.1.30). Catalysed by serine O-acetyltransferase: SA2016_2367.
2) O-Acetyl-L-serine + Hydrogen sulfide => L-Cysteine. O-Acetyl-L-serine + Hydrogen sulfide <=> L-Cysteine + Acetate (R00897, EC 2.5.1.47). Catalysed by cysteine synthase: SA2016_2366.

[Methionine biosynthesis, aspartate => homoserine => methionine (module M00017, partly present)]
1) L-Aspartate => 4-Phospho-L-aspartate. ATP + L-Aspartate <=> ADP + 4-Phospho-L-aspartate (R00480, EC 2.7.2.4). Catalysed by aspartate kinase: SA2016_0520.
2) 4-Phospho-L-aspartate => L-Aspartate 4-semialdehyde. L-Aspartate 4-semialdehyde + Orthophosphate + NADP+ <=> 4-Phospho-L-aspartate + NADPH + H+ (R02291, EC 1.2.1.11). Catalysed by aspartate-semialdehyde dehydrogenase: SA2016_3076.
3) L-Aspartate 4-semialdehyde <=> L-Homoserine. L-Homoserine + NAD+ <=> L-Aspartate 4-semialdehyde + NADH + H+ (R01773, EC 1.1.1.3). Catalysed by homoserine dehydrogenase: SA2016_0166, SA2016_2549. Alternatively: L-Homoserine + NADP+ <=> L-Aspartate 4-semialdehyde + NADPH + H+ (R01775, EC 1.1.1.3). Catalysed by homoserine dehydrogenase: SA2016_0166, SA2016_2549.
4) L-Homoserine <=> O-Succinyl-L-homoserine. Succinyl-CoA + L-Homoserine <=> CoA + O-Succinyl-L-homoserine (R01777, EC 2.3.1.46). Catalysed by homoserine O-acetyltransferase/O-succinyltransferase: SA2016_1582.
5) O-Succinyl-L-homoserine => L-Cystathionine. O-Succinyl-L-homoserine + L-Cysteine <=> L-Cystathionine + Succinate (R03260, EC 2.5.1.48). Catalysed by cystathionine gamma-synthase: SA2016_0770, SA2016_3102.
6) From the product of step 3: L-Homoserine => O-Phospho-L-homoserine. ATP + L-Homoserine <=> ADP + O-Phospho-L-homoserine (R01771, EC 2.7.1.39). Catalysed by homoserine kinase: SA2016_2547.
7) O-Phospho-L-homoserine => L-Cystathionine. Reaction R13363. No gene is listed for this step.
8) L-Cystathionine => L-Homocysteine. Reaction R01286. No gene is listed for this step.
9) L-Homocysteine => L-Methionine. 5-Methyltetrahydropteroyltri-L-glutamate + L-Homocysteine <=> Tetrahydropteroyltri-L-glutamate + L-Methionine (R04405, EC 2.1.1.14). Catalysed by 5-methyltetrahydropteroyltriglutamate--homocysteine methyltransferase: SA2016_2297, SA2016_3393.

[Methionine degradation (module M00035, partly present)]
1) L-Methionine => S-Adenosyl-L-methionine. Orthophosphate + Diphosphate + S-Adenosyl-L-methionine <=> ATP + L-Methionine + H2O (R00177, EC 2.5.1.6). Catalysed by S-adenosylmethionine synthetase: SA2016_2136.
2) S-Adenosyl-L-methionine => S-Adenosyl-L-homocysteine. Reaction R04858. No gene is listed for this step.
3) S-Adenosyl-L-homocysteine => L-Homocysteine. S-Adenosyl-L-homocysteine + H2O <=> Adenosine + L-Homocysteine (R00192, EC 3.13.2.1). Catalysed by adenosylhomocysteinase: SA2016_1449.
4) L-Serine + L-Homocysteine => L-Cystathionine. L-Serine + L-Homocysteine <=> L-Cystathionine + H2O (R01290, EC 4.2.1.22). Catalysed by cystathionine beta-synthase: SA2016_3103.

[Further reactions]
- 5'-Methylthioadenosine => S-Methyl-5-thio-D-ribose 1-phosphate. 5'-Methylthioadenosine + Orthophosphate <=> Adenine + S-Methyl-5-thio-D-ribose 1-phosphate (R01402, EC 2.4.2.28). Catalysed by purine-nucleoside/S-methyl-5'-thioadenosine phosphorylase / adenosine deaminase: SA2016_1817.
- Methanethiol => L-Methionine. O-Acetyl-L-homoserine + Methanethiol <=> L-Methionine + Acetate (R00651, EC 2.5.1.49). Catalysed by O-acetylhomoserine (thiol)-lyase: SA2016_0493, SA2016_1581.
- L-Homoserine => O-Acetyl-L-homoserine. Acetyl-CoA + L-Homoserine <=> CoA + O-Acetyl-L-homoserine (R01776, EC 2.3.1.31). Catalysed by homoserine O-acetyltransferase/O-succinyltransferase: SA2016_1582.
- O-Acetyl-L-homoserine => L-Homocysteine. O-Acetyl-L-homoserine + Hydrogen sulfide <=> L-Homocysteine + Acetate (R01287, EC 2.5.1.49). Catalysed by O-acetylhomoserine (thiol)-lyase: SA2016_0493, SA2016_1581.
- O-Acetyl-L-homoserine => L-Homocysteine. O-Acetyl-L-homoserine + Thiosulfate + Thioredoxin + H+ <=> L-Homocysteine + Sulfite + Thioredoxin disulfide + Acetate (R02026). Catalysed by cystathionine gamma-synthase: SA2016_0770, SA2016_3102; O-acetylhomoserine (thiol)-lyase: SA2016_0493, SA2016_1581.
- O-Acetyl-L-homoserine => L-Cystathionine. O-Acetyl-L-homoserine + L-Cysteine <=> L-Cystathionine + Acetate (R03217, EC 2.5.1.48). Catalysed by cystathionine gamma-synthase: SA2016_0770, SA2016_3102.
- O-Succinyl-L-homoserine => 2-Oxobutanoate. O-Succinyl-L-homoserine + H2O <=> 2-Oxobutanoate + Succinate + Ammonia (R00999, EC 2.5.1.48). Catalysed by cystathionine gamma-synthase: SA2016_0770, SA2016_3102.
- 2-Oxobutanoate <=> (S)-2-Aminobutanoate. (S)-2-Aminobutanoate + 2-Oxoglutarate <=> 2-Oxobutanoate + L-Glutamate (R10991, EC 2.6.1.42). Catalysed by branched-chain amino acid aminotransferase: SA2016_2431, SA2016_3821.
- O-Succinyl-L-homoserine => L-Homocysteine. O-Succinyl-L-homoserine + Hydrogen sulfide <=> L-Homocysteine + Succinate (R01288, EC 2.5.1.48, 2.5.1.-). Catalysed by cystathionine gamma-synthase: SA2016_0770, SA2016_3102; O-succinylhomoserine sulfhydrylase: SA2016_3404.
- L-Cysteine <=> Pyruvate. L-Cysteine + H2O <=> Hydrogen sulfide + Pyruvate + Ammonia (R00782, EC 4.4.1.28). Catalysed by L-cysteine desulfidase: SA2016_2559.
- 3-Sulfino-L-alanine => 3-Sulfinylpyruvate. 3-Sulfino-L-alanine + 2-Oxoglutarate <=> 3-Sulfinylpyruvate + L-Glutamate (R02619, EC 2.6.1.1). Catalysed by aspartate aminotransferase: SA2016_2108, SA2016_3048.
- Mercaptopyruvate => 3-Mercaptolactate. 3-Mercaptolactate + NAD+ <=> Mercaptopyruvate + NADH + H+ (R03104, EC 1.1.1.27). Catalysed by L-lactate dehydrogenase: SA2016_3228.
- Mercaptopyruvate => Pyruvate. Mercaptopyruvate + Thioredoxin <=> Hydrogen sulfide + Pyruvate + Thioredoxin disulfide (R03105, EC 2.8.1.2). Catalysed by thiosulfate/3-mercaptopyruvate sulfurtransferase: SA2016_1902, SA2016_2558.
- L-Cysteine <=> Mercaptopyruvate. L-Cysteine + 2-Oxoglutarate <=> Mercaptopyruvate + Glutamate (R00896, EC 2.6.1.1). Catalysed by aspartate aminotransferase: SA2016_2108, SA2016_3048.
- L-Cysteate <=> 3-Sulfopyruvate. L-Cysteate + 2-Oxoglutarate <=> 3-Sulfopyruvate + L-Glutamate (R02433, EC 2.6.1.1). Catalysed by aspartate aminotransferase: SA2016_2108, SA2016_3048.
- D-Cysteine => Pyruvate. D-Cysteine + H2O <=> Hydrogen sulfide + Ammonia + Pyruvate (R01874, EC 4.4.1.15). Catalysed by D-cysteine desulfhydrase: SA2016_0874.
- L-Serine => Dehydroalanine. L-Serine <=> Dehydroalanine + H2O (R00590, EC 4.3.1.17). Catalysed by L-serine dehydratase: SA2016_1066.
- O-Phospho-L-serine <=> 3-Phosphonooxypyruvate. O-Phospho-L-serine + 2-Oxoglutarate <=> 3-Phosphonooxypyruvate + L-Glutamate (R04173, EC 2.6.1.52). Catalysed by phosphoserine aminotransferase: SA2016_1085.
- 3-Phosphonooxypyruvate <=> 3-Phospho-D-glycerate. 3-Phospho-D-glycerate + NAD+ <=> 3-Phosphonooxypyruvate + NADH + H+ (R01513, EC 1.1.1.95). Catalysed by D-3-phosphoglycerate dehydrogenase / 2-oxoglutarate reductase: SA2016_2437.
- O-Phospho-L-serine => L-Cysteine. O-Phospho-L-serine + Hydrogen sulfide <=> L-Cysteine + Orthophosphate (R07274, EC 2.5.1.47). Catalysed by cysteine synthase: SA2016_2366.
- (2R)-3-Sulfolactate <=> 3-Sulfopyruvate. (2R)-3-Sulfolactate + NAD+ <=> 3-Sulfopyruvate + NADH + H+ (R07136, EC 1.1.1.37). Catalysed by malate dehydrogenase: SA2016_2780.
- (2R)-3-Sulfolactate <=> 3-Sulfopyruvate. (2R)-3-Sulfolactate + NADP+ <=> 3-Sulfopyruvate + NADPH + H+ (R07137, EC 1.1.1.338). Catalysed by (2R)-3-sulfolactate dehydrogenase (NADP+): SA2016_2196.
- (2R)-3-Sulfolactate => HSO3- + Pyruvate. (2R)-3-Sulfolactate <=> Pyruvate + HSO3- (R07633, EC 4.4.1.24). Catalysed by (2R)-sulfolactate sulfo-lyase subunit alpha: SA2016_2187; (2R)-sulfolactate sulfo-lyase subunit beta: SA2016_2188.

[Modules complete in this genome]
- Cysteine biosynthesis, serine => cysteine (M00021)
